Organism: Aerolutibacter ruishenii. Proteins placed by automatic annotation (unreviewed entries).

Sub-pathway: L-methionine from S-methyl-5-thio-alpha-D-ribose 1-phosphate
Step 1 of 6: S-methyl-5-thioribose-1-phosphate isomerase (EC 5.3.1.23). Genes: mtnA (IP93_00991, A0A562LYE5)
  5-(methylsulfanyl)-alpha-D-ribose 1-phosphate = 5-(methylsulfanyl)-D-ribulose 1-phosphate [RHEA:19989]
  5-deoxy-alpha-D-ribose 1-phosphate = 5-deoxy-D-ribulose 1-phosphate [RHEA:61296]
Step 2 of 6: methylthioribulose 1-phosphate dehydratase (EC 4.2.1.109). Genes: mtnB (IP93_01227, A0A562LWG5)
  5-(methylsulfanyl)-D-ribulose 1-phosphate = 5-methylsulfanyl-2,3-dioxopentyl phosphate + H2O [RHEA:15549]
Step 3 of 6: acireductone synthase (EC 3.1.3.77). Genes: mtnC (IP93_01225, A0A562LWD6)
  5-methylsulfanyl-2,3-dioxopentyl phosphate + H2O = 1,2-dihydroxy-5-(methylsulfanyl)pent-1-en-3-one + phosphate [RHEA:21700]
Step 5 of 6: acireductone dioxygenase (Fe(2+)-requiring) (EC 1.13.11.54); acireductone dioxygenase (Ni(2+)-requiring) (EC 1.13.11.53). Genes: mtnD (IP93_01226, A0A562LWD1)
  1,2-dihydroxy-5-(methylsulfanyl)pent-1-en-3-one + O2 = 4-methylsulfanyl-2-oxobutanoate + formate + 2 H(+) [RHEA:24504]
  1,2-dihydroxy-5-(methylsulfanyl)pent-1-en-3-one + O2 = 3-(methylsulfanyl)propanoate + CO + formate + 2 H(+) [RHEA:14161]

Pathway: L-methionine biosynthesis via salvage pathway (amino-acid biosynthesis) in Aerolutibacter ruishenii.
